EMBL GEMs Streptomyces phaeochromogenes NRRL B 1248: Fatty acid activation
Organism: Streptomyces phaeochromogenes NRRL B 1248
6 reactions and 9 genes.
The model file names no subsystems; reactions are grouped by the subsystem or pathway that their identifiers have in BiGG, VMH, KEGG or MetaCyc, so a group may be only a fragment of its pathway.

1. Fatty acid  CoA ligase  hexadecanoate (FACOAL160), EC 6.2.1.3
   ATP + CoA + Hexadecanoate (n-C16:0) → AMP + Palmitoyl-CoA (n-C16:0CoA) + Diphosphate  (cytosol)
   Genes: WP_055611710.1 or WP_055612240.1 or WP_055615121.1 or WP_055617044.1 or WP_055617813.1 or WP_055618081.1 or WP_055618675.1 or WP_055618722.1 or WP_079053666.1

2. Fatty acid  CoA ligase  hexadecenoate (FACOAL161)
   ATP + CoA + Hexadecenoate (n-C16:1) → AMP + Hexadecenoyl-CoA (n-C16:1CoA) + Diphosphate  (cytosol)
   Genes: WP_055612240.1 or WP_055617044.1 or WP_055617813.1 or WP_055618675.1

3. Fatty acid  CoA ligase  octadecanoate (FACOAL180), EC 6.2.1.3
   ATP + CoA + Octadecanoate (n-C18:0) → AMP + Diphosphate + Stearoyl-CoA (n-C18:0CoA)  (cytosol)
   Genes: WP_055618675.1 or WP_079053666.1

4. Fatty acid  CoA ligase  octadecenoate (FACOAL181)
   ATP + CoA + Octadecenoate (n-C18:1) → AMP + Octadecenoyl-CoA (n-C18:1CoA) + Diphosphate  (cytosol)
   Genes: WP_055612240.1 or WP_055617044.1 or WP_055617813.1 or WP_055618675.1

5. Fatty-acid--CoA ligase (FACOAL200)
   ATP + CoA + Arachidic acid → AMP + Diphosphate + Arachidyl coenzyme A  (cytosol)
   Genes: WP_055618675.1

6. Fatty-acid--CoA ligase (octanoate) (FACOAL80), EC 6.2.1.3
   ATP + CoA + Octanoate (n-C8:0) → AMP + Octanoyl-CoA (n-C8:0CoA) + Diphosphate  (cytosol)
   Genes: WP_055611710.1 or WP_055618675.1